Integrative Analysis of Treg-Glial Interactions
Organism: Canis familiaris. WikiPathways WP5561.
This pathway was inferred from Homo sapiens pathway WP5561.gpml (WP5561_r139812) with a 94.0% conversion rate.
Classified as: signaling pathway pertinent to the brain and nervous system; signaling pathway

Interaction Between Regulatory T cells, microglia, oligodendrocytes and oligodendrocyte precursor cells

Steps of the pathway:
- IL2 leads to Cell proliferation Tregs (PMID 30893423)
- IL2 binds IL2RB:IL2RG:IL2RA complex (PMID 30893423)
- Cell proliferation Tregs leads to AREG
- AREG -- SSTR2
- AREG binds EGFR (PMID 27432879)
- AREG inhibits IL6 (PMID 30893423)
- AREG leads to Microglia phenotipic change: "Reparative microglia" (PMID 38040953)
- EGFR stimulates AREG/EGFR/GSK-3ß pathway (PMID 27432879)
- Microglia phenotipic change: "Reparative microglia" -- (LGALS3, IGF1)
- Microglia phenotipic change: "Reparative microglia" -- (CXCL12, SEMA3F)
- Microglia phenotipic change: "Reparative microglia" -- SPP1
- Microglia phenotipic change: "Reparative microglia" -- CXCL1
- (LGALS3, IGF1) is converted to OPC differentiation
- (CXCL12, SEMA3F) is converted to OPC migration
- SPP1 is converted to OPC proliferation
- CXCL1 inhibits OPC migration
- IL2RB:IL2RG:IL2RA complex modifies (JAK1 {P}, INSL3 (JAK3) {P})
- (JAK1 {P}, INSL3 (JAK3) {P}) stimulates STAT5A {P}:STAT5B complex (PMID 38807592, 36399073)
- STAT5A {P}:STAT5B complex stimulates FOXP3 [nucleus] (PMID 38807592)
- CD80:CD86 complex binds CD28
- MHC/Ag binds TRBC2:TRBC1:TRAC complex
- TRBC2:TRBC1:TRAC complex leads to Cell proliferation Tregs (PMID 30893423)
- TRBC2:TRBC1:TRAC complex stimulates PI3K/Akt/mTor pathway (PMID 22539794)
- PI3K/Akt/mTor pathway inhibits FOXO1 (PMID 22539794)
- serotonine leads to Cell proliferation Tregs (PMID 30893423)
- serotonine binds HTR7
- IL33 leads to Cell proliferation Tregs (PMID 30893423)
- IL33 binds IL1RAP:SSTR2 complex
- IL1RAP:SSTR2 complex stimulates MAPK14
- MAPK14 stimulates FOXP3 [nucleus] (PMID 28484466)
- CD47 leads to SIRPA (LOC119868972)
- SIRPA (LOC119868972) stimulates RAC1/Akt-pathway
- RAC1/Akt-pathway leads to Neuroprotection and cell survival
- CCL1 binds CCR8
- CCR8 leads to Chemotaxis
- CD274 binds PDCD1 (PMID 37161548)
- PDCD1 inhibits Inflammation (PMID 37161548)
- PDCD1 stimulates FOXP3 [nucleus] (this step stimulates (TGFB2, B9D2 (TGFB1)); PMID 37161548)
- CCL20 binds CCR6
- CCR6 leads to Chemotaxis
- (FOXO1, FOXO3) inhibits FOXP3 [nucleus] (PMID 22539794)
- IL10 binds IL10RA:IL10RB complex (PMID 38807592)
- IL10 inhibits Expression of pro-inflammatory cytokines (PMID 24146044)
- IL10RA:IL10RB complex modifies (JAK1 {P}, TYK2 {P})
- (JAK1 {P}, TYK2 {P}) stimulates STAT3 {P} (PMID 38807592)
- cell -- Pro-inflammatory cytokines
- cell -- (IL1B, TNF, ROS1, IFNG, glutamate, FAM20C, nitric oxide)
- cell -- IGF1
- Pro-inflammatory cytokines leads to Inflammation
- (IL1B, TNF, ROS1, IFNG, glutamate, FAM20C, nitric oxide) is converted to cell
- IGF1 is converted to cell
- DNA [nucleus] stimulates NLRP3 (PMID 36803990)
- NLRP3 stimulates CASP1 (PMID 36803990)
- CASP1 stimulates GSDMD (PMID 36803990)
- GSDMD leads to Gasdermin pore (PMID 36803990)
- Gasdermin pore -- IL18
- Gasdermin pore -- IL1B
- TGM2 [nucleus] leads to Oligodendrogenesis (PMID 37197653)
- TNF binds TNFRSF1B (PMID 38807592)
- TNFRSF1B stimulates (NFKB2, NFKB1) (PMID 38807592, 31597740)
- (NFKB2, NFKB1) stimulates FOXP3 [nucleus] (PMID 38807592, 31597740)
- cell inhibits (MYD88, TLR4)
- cell -- SPP1
- cell -- LGALS1
- cell stimulates (TGM2, VEGFA) (PMID 37197653)
- cell -- OSM
- cell -- CCN3
- cell -- IL4
- cell inhibits MMP9 (PMID 37161548)
- (MYD88, TLR4) stimulates (NFKB2, NFKB1) (PMID 36803990)
- (NFKB2, NFKB1) stimulates (NFKB2 {P}, NFKB1 {P}) (PMID 36803990)
- SPP1 binds ITGB3:ITGAV complex (PMID 36028641)
- SPP1 binds CD44 (PMID 36028641)
- ITGB3:ITGAV complex stimulates MAPK/ERK pathway
- ITGB3:ITGAV complex stimulates PI3K/Akt pathway (PMID 35453590)
- ITGB3:ITGAV complex stimulates PTK2 (PMID 35453590)
- ITGB3:ITGAV complex stimulates Microglia phenotipic change: "Reparative microglia"
- MAPK/ERK pathway stimulates NFKB2
- MAPK/ERK pathway leads to Phagocytosis
- PTK2 stimulates RAC1 (PMID 35453590)
- PTK2 stimulates CDC42 (LOC403934) (PMID 35453590)
- RAC1 leads to Actin remodeling and cell migration (PMID 35453590)
- CDC42 (LOC403934) leads to Actin remodeling and cell migration (PMID 35453590)
- CD44 stimulates MAPK/ERK pathway
- OSM leads to OPC differentiation
- CCN3 leads to OPC differentiation (PMID 28288125, 37161548)
- IL4 inhibits Microglial activity
- MMP9 leads to Damage BBB (PMID 37161548)
- (TGFB2, B9D2 (TGFB1)) binds TGFBR2:TGFBR1:TGFBR3 complex (PMID 38807592)
- (TGFB2, B9D2 (TGFB1)) inhibits Expression of pro-inflammatory cytokines (PMID 24146044)
- TGFBR2:TGFBR1:TGFBR3 complex stimulates (SMAD2 {P}, SMAD3 {P}) (PMID 38807592)
- (SMAD2 {P}, SMAD3 {P}) stimulates FOXP3 [nucleus] (PMID 38807592)
- TGFB2 stimulates OPC differentiation
- IGF1 binds IGF1R (PMID 25339185)
- IGF1R stimulates PI3K/Akt-pathway (PMID 25339185)
- IGF1R stimulates MAPK-pathway (PMID 17898809)
- (IL12A, EBI3) inhibits Expression of pro-inflammatory cytokines (PMID 39097202)
- (IL12A, EBI3) binds IL12RB1:IL12RB2 complex (PMID 38807592)
- IL12RB1:IL12RB2 complex modifies (TYK2 {P}, JAK1 {P})
- (TYK2 {P}, JAK1 {P}) stimulates (STAT1 {P}, STAT4 {P}) (PMID 38807592)
- EBI3 stimulates OPC differentiation
- (ITGA2, MCAM) is converted to OPC differentiation (PMID 38040953, 38467607)
- MAPK/ERK-pathway inhibits OPC differentiation (PMID 30815939)
- PI3K/Akt-pathway stimulates OPC differentiation (PMID 34356682)
- cell leads to cell
- PDGFA binds PDGFRA
- APOD stimulates Pro-inflammatory cytokines (PMID 36914969)
- JAK/STAT3 pathway stimulates APOD
- JAK/STAT3 pathway stimulates SOCS3 (PMID 36914969)
- SOCS3 inhibits IFNG (PMID 36914969)
- SOCS3 inhibits JAK/STAT3 pathway (PMID 36914969)

Also drawn, without a connecting line: AIF1; CX3CR1; P2RY12; TMEM119; CD68; HEXB; CD4; CTLA4; FOXP3; IKZF2; TNF; KLRG1; IL1B; NOS2; CNP; GALC; OLIG2; FOXO4; NKX6-1; MBP; OLIG1; MOG; PLP1; NKX6-2; SOX9; NKX2-2; CSPG4

Gene products (112): FOXP3, TGM2, STAT3, MOG, CNP, LGALS3, IL1RAP, CSPG4, FOXO4, TNF, TYK2, IL2RB, IL1B, STAT1, TRBC2, IGF1, CXCL12, CCL20, TGFBR2, ITGB3, STAT5A, IL33, IL12RB1, IL12A, CTLA4, LGALS1, IL2RG, IL10RA, JAK1, CCL1, NFKB2, CCR8, IL2, TRBC1, SMAD2, NKX6-2, OLIG2, TGFBR1, MAPK14, SPP1, IGF1R, IL10, NOS2, CCN3, ROS1, CD80, LOC119868972, EBI3, KLRG1, IFNG, STAT4, TGFB2, FOXO1, OSM, IKZF2, STAT5B, PDGFA, IL12RB2, NKX2-2, FAM20C, NKX6-1, SOX9, TGFBR3, GALC, EGFR, MBP, IL10RB, SMAD3, FOXO3, SEMA3F, VEGFA, ITGA2, HTR7, CCR6, PDGFRA, CD47, CD274, AREG, JAK3, TNFRSF1B, MMP9, IL2RA, NFKB1, IL4, TGFB1, PDCD1, OLIG1, PLP1, SSTR2, MCAM, CD4, CD28, ITGAV, CD86, CD68, PTK2, MYD88, AIF1, P2RY12, RAC1, IL6, GSDMD, TMEM119, SOCS3, IL18, TLR4, CX3CR1, NLRP3, APOD, LOC403934, HEXB, CD44

Small molecules: serotonine (CHEBI:28790), glutamate (CHEBI:14321), nitric oxide (CHEBI:16480)

Diagram labels: MARKERS Microglia; Dopaminergic neuron; Antigen-presenting cell (APC); MARKERS Tregs; IL-33R; Microglia; TCR; IL-2R; Regulatory T cell (Treg); IntegrinR αVβ3; IL-10R; TNFR2; Legend; TGF-ß; TGFßR; Receptor; Protein/gene product; IL-35; Metabolite; Secretion product; IL-35R; Markers; MARKERS Oligodendrocyten; Oligodendrocyte; DAMAGE; REPAIR; MARKERS OPCs; Oigodendrocyte precursor cell (OPC); A2B5
Literature for components:
- FOXP3: PMID 38807592
- TGM2: PMID 37197653
- STAT3 {P}: PMID 38807592
- MOG: PMID 38040953
- CNP: PMID 33526585
- LGALS3: PMID 35798226, 34831271
- IL1RAP: PMID 38040953, 28484466
- CSPG4: PMID 33526585
- FOXO4: PMID 33526585
- TNF: PMID 38040953, 38807592
- TYK2 {P}: PMID 38807592
- IL2RB: PMID 38807592
- IL1B: PMID 23981039, 27663285
- STAT1 {P}: PMID 38807592
- TRBC2: PMID 38040953
- IGF1: PMID 23981039, 35370981
- CXCL12: PMID 35798226, 34356682
- CCL20: PMID 30893423
- TGFBR2: PMID 38807592
- ITGB3: PMID 35453590
- STAT5A {P}: PMID 38807592
- IL33: PMID 28484466
- IL12RB1: PMID 38807592
- IL12A: PMID 32044328
- IGF1: PMID 35798226, 33173466
- CTLA4: PMID 38040953
- LGALS1: PMID 17706645
- IL2RG: PMID 38807592
- IL10RA: PMID 38807592
- JAK1 {P}: PMID 38807592
- CCL1: PMID 30893423
- NFKB2 {P}: PMID 36803990
- CCR8: PMID 38040953
- IL2: PMID 30893423
- TRBC1: PMID 38040953
- SMAD2 {P}: PMID 38807592
- NKX6-2: PMID 33526585
- OLIG2: PMID 33526585
- serotonine: PMID 30893423
- TGFBR1: PMID 38807592
- MAPK14: PMID 28484466
- SPP1: PMID 35798226, 36525591
- IGF1R: PMID 25339185
- IL10: PMID 38040953
- NOS2: PMID 38040953
- CCN3: PMID 38040953
- TNF: PMID 23981039, 25540015, 37628811
- ROS1: PMID 23981039, 15998743
- CD80: PMID 34177907
- FOXP3: PMID 38040953
- SIRPA (LOC119868972): PMID 38040953
- EBI3: PMID 32044328
- KLRG1: PMID 30893423
- IFNG: PMID 23981039, 10759183
- STAT4 {P}: PMID 38807592
- CXCL1: PMID 35798226, 34356682
- TGFB2: PMID 38040953
- FOXO1: PMID 22539794
- OSM: PMID 38040953
- IGF1: PMID 25339185
- IKZF2: PMID 30893423
- STAT5B: PMID 38807592
- PDGFA: PMID 33526585
- IL12RB2: PMID 38807592
- NKX2-2: PMID 33526585
- glutamate: PMID 23981039, 11205156
- FAM20C: PMID 23981039
- NKX6-1: PMID 33526585
- NFKB2: PMID 31597740, 38807592
- SOX9: PMID 33526585
- TGFBR3: PMID 38807592
- GALC: PMID 33526585
- EGFR: PMID 27432879
- MBP: PMID 33526585
- IL10RB: PMID 38807592
- SMAD3 {P}: PMID 38807592
- FOXO3: PMID 22539794
- SEMA3F: PMID 35798226, 17855378, 35822550
- VEGFA: PMID 37197653
- ITGA2: PMID 38040953
- HTR7: PMID 38040953
- CCR6: PMID 38040953
- PDGFRA: PMID 33526585
- CD47: PMID 38040953, 11306274
- CD274: PMID 37161548
- AREG: PMID 38040953
- INSL3 (JAK3) {P}: PMID 38807592
- TNFRSF1B: PMID 38807592, 31597740
- MMP9: PMID 37161548
- IL2RA: PMID 38807592
- NFKB1: PMID 31597740, 38807592
- TRAC: PMID 38040953
- IL4: PMID 34015256
- B9D2 (TGFB1): PMID 38040953
- PDCD1: PMID 37161548
- OLIG1: PMID 33526585
- PLP1: PMID 33526585
- nitric oxide: PMID 23981039, 15998743
- SSTR2: PMID 38040953, 28484466
- MCAM: PMID 38040953
- CD4: PMID 36803990
- CD28: PMID 34177907
- ITGAV: PMID 35453590
- NFKB1 {P}: PMID 36803990
- CD86: PMID 34177907
- SPP1: PMID 34015256
- PTK2: PMID 35453590
- MYD88: PMID 36803990
- RAC1: PMID 35453590
- IL6: PMID 36803990
- CASP1: PMID 36803990
- IFNG: PMID 36803990
- GSDMD: PMID 36803990
- NFKB2: PMID 36803990
- SOCS3: PMID 36914969
- IL18: PMID 36803990
- TLR4: PMID 36803990
- NFKB1: PMID 36803990
- NLRP3: PMID 36803990
- APOD: PMID 36914969
- CDC42 (LOC403934): PMID 35453590
- IL1B: PMID 36803990, 38040953
- TNF: PMID 36803990
- CD44: PMID 35453590
- IL1B: PMID 36803990
References:
- Wang Y et al. (2023) Regulatory T cells alleviate myelin loss and cognitive dysfunction by regulating neuroinflammation and microglial pyroptosis via TLR4/MyD88/NF-κB pathway in LPC-induced demyelination. J Neuroinflammation. PMID 36803990
- Peferoen L et al. (2014) Oligodendrocyte-microglia cross-talk in the central nervous system. Immunology. PMID 23981039
- Pouly S et al. (2000) Interferon-gamma modulates human oligodendrocyte susceptibility to Fas-mediated apoptosis. J Neuropathol Exp Neurol. PMID 10759183
- Brown EJ et al. (2001) Integrin-associated protein (CD47) and its ligands. Trends Cell Biol. PMID 11306274
- Pons V et al. (2020) Beneficial Roles of Microglia and Growth Factors in MS, a Brief Review. Front Cell Neurosci. PMID 33173466
- Ma J et al. (2012) Protein kinase C-θ inhibits inducible regulatory T cell differentiation via an AKT-Foxo1/3a-dependent pathway. J Immunol. PMID 22539794
- Liston A et al. (2024) Brain regulatory T cells. Nat Rev Immunol. PMID 38040953
- Matsushita M et al. (2022) Connecting the Dots Between the Gut-IGF-1-Prostate Axis: A Role of IGF-1 in Prostate Carcinogenesis. Front Endocrinol (Lausanne). PMID 35370981
- Chen H et al. (2023) Role of regulatory T cells in spinal cord injury. Eur J Med Res. PMID 37161548
- Harris F et al. (2023) IL-2-based approaches to Treg enhancement. Clin Exp Immunol. PMID 36399073
- Pukoli D et al. (2023) Smouldering Lesion in MS: Microglia, Lymphocytes and Pathobiochemical Mechanisms. Int J Mol Sci. PMID 37628811
- de la Fuente AG et al. (2024) Ageing impairs the regenerative capacity of regulatory T cells in mouse central nervous system remyelination. Nat Commun. PMID 38467607
- Kalafatakis I et al. (2021) Oligodendrocytes and Microglia: Key Players in Myelin Development, Damage and Repair. Biomolecules. PMID 34356682
- Liu R et al. (2023) Regulatory T cells promote functional recovery after spinal cord injury by alleviating microglia inflammation via STAT3 inhibition. CNS Neurosci Ther. PMID 36914969
- Rahimian R et al. (2022) Targeting microglia-oligodendrocyte crosstalk in neurodegenerative and psychiatric disorders. Drug Discov Today. PMID 35798226
- Liu X et al. (2020) Regulatory T cell is critical for interleukin-33-mediated neuroprotection against stroke. Exp Neurol. PMID 32044328
- Shi L et al. (2021) Treg cell-derived osteopontin promotes microglia-mediated white matter repair after ischemic stroke. Immunity. PMID 34015256
- Zhou Y et al. (2017) Interleukin-1β impedes oligodendrocyte progenitor cell recruitment and white matter repair following chronic cerebral hypoperfusion. Brain Behav Immun. PMID 27663285
- Dombrowski Y et al. (2017) Regulatory T cells promote myelin regeneration in the central nervous system. Nat Neurosci. PMID 28288125
- Bilbao D et al. (2014) Insulin-like growth factor-1 stimulates regulatory T cells and suppresses autoimmune disease. EMBO Mol Med. PMID 25339185
- Griesenauer B et al. (2017) The ST2/IL-33 Axis in Immune Cells during Inflammatory Diseases. Front Immunol. PMID 28484466
- Ishibashi S et al. (2007) Galectin-1 regulates neurogenesis in the subventricular zone and promotes functional recovery after stroke. Exp Neurol. PMID 17706645
- Wang LW et al. (2014) TNFR1-JNK signaling is the shared pathway of neuroinflammation and neurovascular damage after LPS-sensitized hypoxic-ischemic injury in the immature brain. J Neuroinflammation. PMID 25540015
- Werner P et al. (2000) Glutamate excitotoxicity--a mechanism for axonal damage and oligodendrocyte death in Multiple Sclerosis? J Neural Transm Suppl. PMID 11205156
- Huang H et al. (2023) Immunological Markers for Central Nervous System Glia. Neurosci Bull. PMID 36028641
- Soares LC et al. (2021) Novel Galectin-3 Roles in Neurogenesis, Inflammation and Neurological Diseases. Cells. PMID 34831271
- Patrick Miller-Rhodes (2022) A Guide to Microglia Markers https://www.biocompare.com/Editorial-Articles/586779-A-Guide-to-Microglial-Markers/.
- Williams A et al. (2007) Semaphorin 3A and 3F: key players in myelin repair in multiple sclerosis? Brain. PMID 17855378
- Li J et al. (2005) Peroxynitrite generated by inducible nitric oxide synthase and NADPH oxidase mediates microglial toxicity to oligodendrocytes. Proc Natl Acad Sci U S A. PMID 15998743
- Aigrot MS et al. (2022) Genetically modified macrophages accelerate myelin repair. EMBO Mol Med. PMID 35822550
- Tseng WY et al. (2019) TNF receptor 2 signaling prevents DNA methylation at the Foxp3 promoter and prevents pathogenic conversion of regulatory T cells. Proc Natl Acad Sci U S A. PMID 31597740
- Wang S et al. (2016) Amphiregulin Confers Regulatory T Cell Suppressive Function and Tumor Invasion via the EGFR/GSK-3β/Foxp3 Axis. J Biol Chem. PMID 27432879
- Ito M et al. (2019) Tissue regulatory T cells and neural repair. Int Immunol. PMID 30893423
- Akay LA et al. (2021) Cell of all trades: oligodendrocyte precursor cells in synaptic, vascular, and immune function. Genes Dev. PMID 33526585
- Zhang Y et al. (2021) Treg: A Promising Immunotherapeutic Target in Oral Diseases. Front Immunol. PMID 34177907
- Fiore NT et al. (2024) Interleukin-35 alleviates neuropathic pain and induces an anti-inflammatory shift in spinal microglia in nerve-injured male mice. Brain Behav Immun. PMID 39097202
- Ebner F et al. (2013) Microglial activation milieu controls regulatory T cell responses. J Immunol. PMID 24146044
- Rosmus DD et al. (2022) The Role of Osteopontin in Microglia Biology: Current Concepts and Future Perspectives. Biomedicines. PMID 35453590
- Cheru N et al. (2023) Regulatory T cells in peripheral tissue tolerance and diseases. Front Immunol. PMID 37197653
- Suo N et al. (2019) Inhibition of MAPK/ERK pathway promotes oligodendrocytes generation and recovery of demyelinating diseases. Glia. PMID 30815939
- Tao Y et al. (2007) Mechanisms of disease: signaling of the insulin-like growth factor 1 receptor pathway--therapeutic perspectives in cancer. Nat Clin Pract Oncol. PMID 17898809
- Zong Y et al. (2024) Regulation of Treg cells by cytokine signaling and co-stimulatory molecules. Front Immunol. PMID 38807592
- Lin EY et al. (2023) Osteopontin (OPN)/SPP1: from its biochemistry to biological functions in the innate immune system and the central nervous system (CNS). Int Immunol. PMID 36525591